A KEGG organism pathway
Organism: Nostocoides sp. HKS02 (Prokaryotes > Bacteria > Actinomycetota > Nostocoides)
Projected from a reference pathway through KEGG orthologs, so not all of it need apply to this organism.

## Reaction sequence 1
1) Pimeloyl-[acyl-carrier protein] => 8-Amino-7-oxononanoate. Pimeloyl-[acyl-carrier protein] + L-Alanine <=> 8-Amino-7-oxononanoate + Acyl-carrier protein + CO2 (R10124, EC 2.3.1.47). Catalysed by 8-amino-7-oxononanoate synthase: GKE56_05785.
2) New starting compound: Pimeloyl-CoA => 8-Amino-7-oxononanoate. Pimeloyl-CoA + L-Alanine <=> 8-Amino-7-oxononanoate + CoA + CO2 (R03210, EC 2.3.1.47). Catalysed by 8-amino-7-oxononanoate synthase: GKE56_05785.
3) 8-Amino-7-oxononanoate => 7,8-Diaminononanoate. S-Adenosyl-L-methionine + 8-Amino-7-oxononanoate <=> S-Adenosyl-4-methylthio-2-oxobutanoate + 7,8-Diaminononanoate (R03231, EC 2.6.1.62). Catalysed by adenosylmethionine---8-amino-7-oxononanoate aminotransferase: GKE56_05780.
4) 7,8-Diaminononanoate => Dethiobiotin. ATP + 7,8-Diaminononanoate + CO2 <=> ADP + Orthophosphate + Dethiobiotin (R03182, EC 6.3.3.3). Catalysed by dethiobiotin synthetase: bioD (GKE56_05790).
5) Dethiobiotin => Biotin. Dethiobiotin + Sulfur donor + 2 S-Adenosyl-L-methionine + 2 e- + 2 H+ <=> Biotin + 2 L-Methionine + 2 5'-Deoxyadenosine (R01078, EC 2.8.1.6). Catalysed by biotin synthase: bioB (GKE56_05770).

## Further reactions
* Malonyl-[acp] methyl ester => 3-Ketoglutaryl-[acp] methyl ester. Malonyl-[acp] methyl ester + Malonyl-[acyl-carrier protein] <=> 3-Ketoglutaryl-[acp] methyl ester + CO2 + Acyl-carrier protein (R10115, EC 2.3.1.179). Catalysed by 3-oxoacyl-[acyl-carrier-protein] synthase II: fabF (GKE56_02850).
* 3-Ketoglutaryl-[acp] methyl ester => 3-Hydroxyglutaryl-[acp] methyl ester. 3-Ketoglutaryl-[acp] methyl ester + NADPH + H+ <=> 3-Hydroxyglutaryl-[acp] methyl ester + NADP+ (R10116, EC 1.1.1.100). Catalysed by 3-oxoacyl-[acyl-carrier protein] reductase: GKE56_14175, GKE56_15035, GKE56_14335, GKE56_02015, GKE56_04250, GKE56_05255.
* Glutaryl-[acp] methyl ester => 3-Ketopimeloyl-[acp] methyl ester. Glutaryl-[acp] methyl ester + Malonyl-[acyl-carrier protein] <=> 3-Ketopimeloyl-[acp] methyl ester + CO2 + Acyl-carrier protein (R10119, EC 2.3.1.179). Catalysed by 3-oxoacyl-[acyl-carrier-protein] synthase II: fabF.
* 3-Ketopimeloyl-[acp] methyl ester => 3-Hydroxypimeloyl-[acp] methyl ester. 3-Ketopimeloyl-[acp] methyl ester + NADPH + H+ <=> 3-Hydroxypimeloyl-[acp] methyl ester + NADP+ (R10120, EC 1.1.1.100). Catalysed by 3-oxoacyl-[acyl-carrier protein] reductase: GKE56_14175, GKE56_15035, GKE56_14335, GKE56_02015, GKE56_04250, GKE56_05255.
* 8-Amino-7-(carboxyamino)nonanoate => Dethiobiotin. 8-Amino-7-(carboxyamino)nonanoate + ATP <=> Dethiobiotin + ADP + Orthophosphate (R12934, EC 6.3.3.3). Catalysed by dethiobiotin synthetase: bioD.
* Biotin => Biotinyl-5'-AMP. ATP + Biotin <=> Diphosphate + Biotinyl-5'-AMP (R01074, EC 6.3.4.15). Catalysed by BirA family transcriptional regulator, biotin operon repressor / biotin---[acetyl-CoA-carboxylase] ligase: GKE56_00555.
* Biotinyl-5'-AMP => Holo-[carboxylase]. Biotinyl-5'-AMP + Apo-[carboxylase] <=> AMP + Holo-[carboxylase] (R05145, EC 6.3.4.15). Catalysed by BirA family transcriptional regulator, biotin operon repressor / biotin---[acetyl-CoA-carboxylase] ligase: GKE56_00555.

This pathway is Biotin metabolism - Nostocoides sp. HKS02.
KEGG pathway teh00780
Class: Metabolism > Metabolism of cofactors and vitamins

## Modules complete in this genome
* Biotin biosynthesis, pimeloyl-ACP/CoA => biotin (M00123)
